Cell Envelope Biosynthesis in Halalkalibacillus halophilus DSM 18494
Subsystem of EMBL GEMs Halalkalibacillus halophilus DSM 18494, a genome-scale metabolic model of Halalkalibacillus halophilus DSM 18494. It holds 55 reactions and 32 genes.
The model file names no subsystems; reactions are grouped by the subsystem or pathway that their identifiers have in BiGG, VMH, KEGG or MetaCyc, so a group may be only a fragment of its pathway.

1. D-alanine-D-alanine ligase (reversible) (ALAALAr), EC 6.3.2.4
   2 D-Alanine + ATP <=> ADP + D-Alanyl-D-alanine + H+ + Phosphate  (cytosol)
   Genes: WP_027964485.1

2. UDP-N-acetylmuramoyl-L-alanyl-D-glutamyl-meso-2,6-diaminopimeloyl-D-alanyl-D-alanine synthetase (UGMDDS), EC 6.3.2.10
   D-Alanyl-D-alanine + ATP + UDP-N-acetylmuramoyl-L-alanyl-D-gamma-glutamyl-meso-2,6-diaminopimelate => ADP + H+ + Phosphate + UDP-N-acetylmuramoyl-L-alanyl-D-glutamyl-meso-2,6-diaminopimeloyl-D-alanyl-D-alanine  (cytosol)
   Genes: WP_027963103.1

3. Phospho-N-acetylmuramoyl-pentapeptide-transferase (meso-2,6-diaminopimelate) (PAPPT3), EC 2.7.8.13
   Undecaprenyl phosphate + UDP-N-acetylmuramoyl-L-alanyl-D-glutamyl-meso-2,6-diaminopimeloyl-D-alanyl-D-alanine => Undecaprenyl-diphospho-N-acetylmuramoyl-L-alanyl-D-glutamyl-meso-2,6-diaminopimeloyl-D-alanyl-D-alanine + UMP  (cytosol)
   Genes: WP_027963104.1

4. UDP-N-acetylglucosamine-N-acetylmuramyl-(pentapeptide)pyrophosphoryl-undecaprenol N-acetylglucosamine transferase (UAGPT3), EC 2.4.1.227
   UDP-N-acetyl-D-glucosamine + Undecaprenyl-diphospho-N-acetylmuramoyl-L-alanyl-D-glutamyl-meso-2,6-diaminopimeloyl-D-alanyl-D-alanine => H+ + Undecaprenyl-diphospho-N-acetylmuramoyl-(N-acetylglucosamine)-L-ala-D-glu-meso-2,6-diaminopimeloyl-D-ala-D-ala + UDP  (cytosol)
   Genes: WP_027963805.1

5. Fatty-acid-CoA ligase (dodecanoate transport via vectoral Co-A coupling) (FACOAL120t2pp)
   ATP [cytosol] + CoA [cytosol] + Dodecanoate (n-C12:0) [periplasm] + H+ [periplasm] => AMP [cytosol] + Dodecanoyl-CoA (n-C12:0CoA) [cytosol] + H+ [cytosol] + Diphosphate [cytosol]
   Genes: WP_027962947.1

6. Fatty-acid-CoA thioesterase (dodecanoate) (FACOAE120), EC 3.1.2.2
   Dodecanoyl-CoA (n-C12:0CoA) + H2O => CoA + Dodecanoate (n-C12:0) + H+  (cytosol)

7. Acyl-[acyl-carrier-protein] synthetase  (n-C12:0) (AACPS7), EC 6.2.1.
   Acyl carrier protein + ATP + Dodecanoate (n-C12:0) => AMP + Dodecanoyl-ACP (n-C12:0ACP) + Diphosphate  (cytosol)
   Genes: WP_035513026.1

8. Fatty-acid-CoA ligase (tetradecanoate transport via vectoral Co-A coupling) (FACOAL140t2pp)
   ATP [cytosol] + CoA [cytosol] + H+ [periplasm] + Tetradecanoate (n-C14:0) [periplasm] => AMP [cytosol] + H+ [cytosol] + Diphosphate [cytosol] + Tetradecanoyl-CoA (n-C14:0CoA) [cytosol]
   Genes: WP_027962947.1

9. Fatty-acid-CoA thioesterase (tetradecanoate) (FACOAE140), EC 3.1.2.2
   H2O + Tetradecanoyl-CoA (n-C14:0CoA) => CoA + H+ + Tetradecanoate (n-C14:0)  (cytosol)
   Genes: WP_027965139.1

10. Acyl-[acyl-carrier-protein] synthetase (n-C14:0) (AACPS1), EC 6.2.1.20
   Acyl carrier protein + ATP + Tetradecanoate (n-C14:0) => AMP + Myristoyl-ACP (n-C14:0ACP) + Diphosphate  (cytosol)
   Genes: WP_035513026.1

11. Fatty-acid-CoA ligase (tetradecenoate transport via vectoral Co-A coupling) (FACOAL141t2pp)
   ATP [cytosol] + CoA [cytosol] + H+ [periplasm] + Tetradecenoate (n-C14:1) [periplasm] => AMP [cytosol] + H+ [cytosol] + Diphosphate [cytosol] + Tetradecenoyl-CoA (n-C14:1CoA) [cytosol]
   Genes: WP_027962947.1

12. Fatty-acid-CoA thioesterase (tetradecenoate) (FACOAE141)
   H2O + Tetradecenoyl-CoA (n-C14:1CoA) => CoA + H+ + Tetradecenoate (n-C14:1)  (cytosol)

13. Acyl-[acyl-carrier-protein] synthetase  (n-C14:1) (AACPS2), EC 6.2.1.20
   Acyl carrier protein + ATP + Tetradecenoate (n-C14:1) => AMP + Diphosphate + Cis-tetradec-7-enoyl-[acyl-carrier protein] (n-C14:1)  (cytosol)
   Genes: WP_035513026.1

14. Fatty-acid-CoA ligase (hexadecanoate transport via vectoral Co-A coupling) (FACOAL160t2pp)
   ATP [cytosol] + CoA [cytosol] + H+ [periplasm] + Hexadecanoate (n-C16:0) [periplasm] => AMP [cytosol] + H+ [cytosol] + Palmitoyl-CoA (n-C16:0CoA) [cytosol] + Diphosphate [cytosol]
   Genes: WP_027962947.1

15. Fatty-acid-CoA thioesterase (hexadecanoate) (FACOAE160), EC 3.1.2.22
   H2O + Palmitoyl-CoA (n-C16:0CoA) => CoA + H+ + Hexadecanoate (n-C16:0)  (cytosol)
   Genes: WP_027965139.1

16. Acyl-[acyl-carrier-protein] synthetase  (n-C16:0) (AACPS3), EC 6.2.1.20
   Acyl carrier protein + ATP + Hexadecanoate (n-C16:0) => AMP + Palmitoyl-ACP (n-C16:0ACP) + Diphosphate  (cytosol)
   Genes: WP_035513026.1

17. 3-oxoacyl-[acyl-carrier-protein] synthase (n-C18:0) (3OAS180), EC 2.3.1.41
   H+ + Malonyl-[acyl-carrier protein] + Palmitoyl-ACP (n-C16:0ACP) => 3-Oxooctadecanoyl-[acyl-carrier protein] + Acyl carrier protein + CO2  (cytosol)

18. 3-oxoacyl-[acyl-carrier-protein] reductase (n-C18:0) (3OAR180), EC 1.1.1.100
   3-Oxooctadecanoyl-[acyl-carrier protein] + H+ + NADPH <=> (R)-3-Hydroxyoctadecanoyl-[acyl-carrier protein] + NADP+  (cytosol)
   Genes: WP_027962984.1 or WP_027963249.1 or WP_027963715.1 or WP_027964103.1 or WP_035512364.1

19. 3-hydroxyacyl-[acyl-carrier-protein] dehydratase (n-C18:0) (3HAD180), EC 4.2.1.61
   (R)-3-Hydroxyoctadecanoyl-[acyl-carrier protein] => H2O + Trans-octadec-2-enoyl-[acyl-carrier protein]  (cytosol)

20. Enoyl-[acyl-carrier-protein] reductase (NADH) (n-C18:0) (EAR180x), EC 1.3.1.9
   H+ + NADH + Trans-octadec-2-enoyl-[acyl-carrier protein] => NAD+ + Octadecanoyl-ACP (n-C18:0ACP)  (cytosol)
   Genes: WP_027964010.1

21. Acyl-[acyl-carrier-protein] synthetase  (n-C16:1) (AACPS4)
   Acyl carrier protein + ATP + Hexadecenoate (n-C16:1) => AMP + Cis-hexadec-9-enoyl-[acyl-carrier protein] (n-C16:1) + Diphosphate  (cytosol)
   Genes: WP_035513026.1

22. Acyl-[acyl-carrier-protein] synthetase  (n-C18:1) (AACPS5)
   Acyl carrier protein + ATP + Octadecenoate (n-C18:1) => AMP + Cis-octadec-11-enoyl-[acyl-carrier protein] (n-C18:1) + Diphosphate  (cytosol)
   Genes: WP_035513026.1

23. Acyl-[acyl-carrier-protein] synthetase  (n-C18:0) (AACPS6), EC 6.2.1.20
   Acyl carrier protein + ATP + Octadecanoate (n-C18:0) => AMP + Octadecanoyl-ACP (n-C18:0ACP) + Diphosphate  (cytosol)
   Genes: WP_035513026.1

24. Fatty-acid-CoA ligase (hexadecenoate transport via vectoral Co-A coupling) (FACOAL161t2pp)
   ATP [cytosol] + CoA [cytosol] + H+ [periplasm] + Hexadecenoate (n-C16:1) [periplasm] => AMP [cytosol] + H+ [cytosol] + Hexadecenoyl-CoA (n-C16:1CoA) [cytosol] + Diphosphate [cytosol]
   Genes: WP_027962947.1

25. Fatty-acid-CoA thioesterase (hexadecenoate) (FACOAE161)
   H2O + Hexadecenoyl-CoA (n-C16:1CoA) => CoA + H+ + Hexadecenoate (n-C16:1)  (cytosol)
   Genes: WP_027965139.1

26. Fatty-acid-CoA ligase (octadecanoate transport via vectoral Co-A coupling) (FACOAL180t2pp)
   ATP [cytosol] + CoA [cytosol] + H+ [periplasm] + Octadecanoate (n-C18:0) [periplasm] => AMP [cytosol] + H+ [cytosol] + Diphosphate [cytosol] + Stearoyl-CoA (n-C18:0CoA) [cytosol]
   Genes: WP_027962947.1

27. Fatty-acid-CoA ligase (octadecenoate transport via vectoral Co-A coupling) (FACOAL181t2pp)
   ATP [cytosol] + CoA [cytosol] + H+ [periplasm] + Octadecenoate (n-C18:1) [periplasm] => AMP [cytosol] + H+ [cytosol] + Octadecenoyl-CoA (n-C18:1CoA) [cytosol] + Diphosphate [cytosol]
   Genes: WP_027962947.1

28. Fatty-acid-CoA ligase (hexanoate transport via vectoral Co-A coupling) (FACOAL60t2pp)
   ATP [cytosol] + CoA [cytosol] + H+ [periplasm] + Hexanoate (n-C6:0) [periplasm] => AMP [cytosol] + H+ [cytosol] + Hexanoyl-CoA (n-C6:0CoA) [cytosol] + Diphosphate [cytosol]
   Genes: WP_027962947.1

29. Fatty-acid-CoA ligase (octanoate transport via vectoral Co-A coupling) (FACOAL80t2pp)
   ATP [cytosol] + CoA [cytosol] + H+ [periplasm] + Octanoate (n-C8:0) [periplasm] => AMP [cytosol] + H+ [cytosol] + Octanoyl-CoA (n-C8:0CoA) [cytosol] + Diphosphate [cytosol]
   Genes: WP_027962947.1

30. Glucosamine-1-phosphate N-acetyltransferase (G1PACT), EC 2.3.1.157
   Acetyl-CoA + D-Glucosamine 1-phosphate => N-Acetyl-D-glucosamine 1-phosphate + CoA + H+  (cytosol)
   Genes: WP_027964446.1

31. UDP-N-acetylglucosamine diphosphorylase (UAGDP), EC 2.7.7.23
   N-Acetyl-D-glucosamine 1-phosphate + H+ + UTP => Diphosphate + UDP-N-acetyl-D-glucosamine  (cytosol)
   Genes: WP_027964446.1

32. UDP-N-acetylglucosamine 1-carboxyvinyltransferase (UAGCVT), EC 2.5.1.7
   Phosphoenolpyruvate + UDP-N-acetyl-D-glucosamine => Phosphate + UDP-N-acetyl-3-O-(1-carboxyvinyl)-D-glucosamine  (cytosol)
   Genes: WP_027965186.1 or WP_027965216.1

33. UDP-N-acetylenolpyruvoylglucosamine reductase (UAPGR), EC 1.3.1.98
   H+ + NADPH + UDP-N-acetyl-3-O-(1-carboxyvinyl)-D-glucosamine => NADP+ + UDP-N-acetylmuramate  (cytosol)
   Genes: WP_027964426.1

34. UDP-N-acetylmuramoyl-L-alanine synthetase (UAMAS), EC 6.3.2.8
   L-Alanine + ATP + UDP-N-acetylmuramate => ADP + H+ + Phosphate + UDP-N-acetylmuramoyl-L-alanine  (cytosol)
   Genes: WP_027964219.1

35. UDP-N-acetylmuramoyl-L-alanyl-D-glutamate synthetase (UAMAGS), EC 6.3.2.9
   ATP + D-Glutamate + UDP-N-acetylmuramoyl-L-alanine => ADP + H+ + Phosphate + UDP-N-acetylmuramoyl-L-alanyl-D-glutamate  (cytosol)
   Genes: WP_027963105.1

36. UDP-N-acetylmuramoyl-L-alanyl-D-glutamyl-meso-2,6-diaminopimelate synthetase (UAAGDS), EC 6.3.2.13
   Meso-2,6-Diaminoheptanedioate + ATP + UDP-N-acetylmuramoyl-L-alanyl-D-glutamate => ADP + H+ + Phosphate + UDP-N-acetylmuramoyl-L-alanyl-D-gamma-glutamyl-meso-2,6-diaminopimelate  (cytosol)
   Genes: WP_027963102.1 or WP_027963662.1

37. UTP-glucose-1-phosphate uridylyltransferase (irreversible) (GALUi), EC 2.7.7.9
   D-Glucose 1-phosphate + H+ + UTP => Diphosphate + UDPglucose  (cytosol)
   Genes: WP_027965249.1

38. UDPglucose 6-dehydrogenase (UDPGD), EC 1.1.1.22
   H2O + 2 NAD+ + UDPglucose => 3 H+ + 2 NADH + UDP-D-glucuronate  (cytosol)
   Genes: WP_027965280.1

39. Glutamine-fructose-6-phosphate transaminase (GF6PTA), EC 2.6.1.16
   D-Fructose 6-phosphate + L-Glutamine => D-Glucosamine 6-phosphate + L-Glutamate  (cytosol)
   Genes: WP_027963762.1

40. Phosphoglucosamine mutase (PGAMT), EC 5.4.2.10
   D-Glucosamine 1-phosphate <=> D-Glucosamine 6-phosphate  (cytosol)
   Genes: WP_027963763.1

41. Glutamate racemase (GLUR), EC 5.1.1.3
   D-Glutamate <=> L-Glutamate  (cytosol)
   Genes: WP_027964631.1

42. Murein D,D-carboxypeptidase (murein5p3p) (periplasm) (MDDCP5ex), EC 3.4.16.4
   H2O + Two linked disacharide pentapeptide and tripeptide murein units (uncrosslinked, middle of chain) => D-Alanine + Two linked disacharide tetrapeptide and tripeptide murein units (uncrosslinked, middle of chain)  (extracellular space)
   Genes: WP_027964518.1

43. Myo-inositol 1-phosphatase (MI1PP), EC 3.1.3.25
   H2O + 1D-myo-Inositol 1-phosphate => Myo-Inositol + Phosphate  (cytosol)
   Genes: WP_027963059.1

44. Murein polymerizing transglycosylase (MPTGex)
   2 Undecaprenyl-diphospho-N-acetylmuramoyl-(N-acetylglucosamine)-L-ala-D-glu-meso-2,6-diaminopimeloyl-D-ala-D-ala => 2 H+ + Two linked disacharide pentapeptide murein units (uncrosslinked, middle of chain) + 2 Undecaprenyl diphosphate  (extracellular space)
   Genes: WP_035512368.1

45. Murein crosslinking transpeptidase 1A:(A2pm->D-ala) (periplasm) (MCTP1Aex)
   Two linked disacharide pentapeptide murein units (uncrosslinked, middle of chain) => D-Alanine + Two disacharide linked murein units, pentapeptide crosslinked tetrapeptide (A2pm->D-ala) (middle of chain)  (extracellular space)
   Genes: WP_035512368.1

46. Murein D,D-carboxypeptidase (murein5px4p) (periplasm) (MDDCP1ex), EC 3.4.16.4
   H2O + Two disacharide linked murein units, pentapeptide crosslinked tetrapeptide (A2pm->D-ala) (middle of chain) => D-Alanine + Two disacharide linked murein units, tetrapeptide corsslinked tetrapeptide (A2pm->D-ala) (middle of chain)  (extracellular space)
   Genes: WP_027964518.1

47. Murein crosslinking transpeptidase 1B:(A2pm->A2pm) (periplasm) (MCTP1Bex)
   Two linked disacharide pentapeptide murein units (uncrosslinked, middle of chain) => D-Alanyl-D-alanine + Two disacharide linked murein units, pentapeptide corsslinked tripeptide (A2pm->A2pm) (middle of chain)  (extracellular space)
   Genes: WP_035512368.1

48. Murein D,D-carboxypeptidase (murein5p5p) (periplasm) (MDDCP3ex), EC 3.4.16.4
   H2O + Two linked disacharide pentapeptide murein units (uncrosslinked, middle of chain) => D-Alanine + Two linked disacharide pentapeptide and tetrapeptide murein units (uncrosslinked, middle of chain)  (extracellular space)
   Genes: WP_027964518.1

49. Murein D,D-carboxypeptidase (murein5p4p) (periplasm) (MDDCP4ex), EC 3.4.16.4
   H2O + Two linked disacharide pentapeptide and tetrapeptide murein units (uncrosslinked, middle of chain) => D-Alanine + Two linked disacharide tetrapeptide murein units (uncrosslinked, middle of chain)  (extracellular space)
   Genes: WP_027964518.1

50. Murein polymerizing transglycosylase 2 (three linked units) (MPTG2ex)
   Two linked disacharide pentapeptide murein units (uncrosslinked, middle of chain) + Undecaprenyl-diphospho-N-acetylmuramoyl-(N-acetylglucosamine)-L-ala-D-glu-meso-2,6-diaminopimeloyl-D-ala-D-ala => H+ + Three linked disacharide pentapeptide murein units (uncrosslinked, middle of chain) + Undecaprenyl diphosphate  (extracellular space)
   Genes: WP_035512368.1

51. Murein crosslinking transpeptidase 1A:(A2pm->D-ala) (periplasm) (MCTP2Aex)
   Three linked disacharide pentapeptide murein units (uncrosslinked, middle of chain) => 2 D-Alanine + Three disacharide linked murein units (pentapeptide crosslinked tetrapeptide (A2pm->D-ala) tetrapeptide corsslinked tetrapeptide (A2pm->D-ala)) (middle of chain)  (extracellular space)
   Genes: WP_035512368.1

52. Murein D,D-carboxypeptidase (murein5px4px4p) (periplasm) (MDDCP2ex), EC 3.4.16.4
   H2O + Three disacharide linked murein units (pentapeptide crosslinked tetrapeptide (A2pm->D-ala) tetrapeptide corsslinked tetrapeptide (A2pm->D-ala)) (middle of chain) => D-Alanine + Three disacharide linked murein units (tetrapeptide crosslinked tetrapeptide (A2pm->D-ala) & tetrapeptide corsslinked tetrapeptide (A2pm->D-ala)) (middle of chain)  (extracellular space)
   Genes: WP_027964518.1

53. Undecaprenyl-diphosphatase (periplasm) (UDCPDPex)
   H2O + Undecaprenyl diphosphate => H+ + Phosphate + Undecaprenyl phosphate  (extracellular space)
   Genes: WP_027964943.1

54. DTDP-4-dehydrorhamnose reductase (TDPDRR), EC 1.1.1.133
   DTDP-4-dehydro-6-deoxy-L-mannose + H+ + NADPH => DTDP-L-rhamnose + NADP+  (cytosol)
   Genes: WP_084500585.1

55. Undecaprenyl-diphosphatase (UDCPDP)
   H2O + Undecaprenyl diphosphate => H+ + Phosphate + Undecaprenyl phosphate  (cytosol)
   Genes: WP_027963946.1 or WP_027964943.1

Genes: WP_027962984.1, WP_027963249.1, WP_027963715.1, WP_027964103.1, WP_035512364.1, WP_035513026.1, WP_027964485.1, WP_027964010.1, WP_027965139.1, WP_027962947.1, WP_027964446.1, WP_027965249.1, WP_027963762.1, WP_027964631.1, WP_035512368.1, WP_027964518.1, WP_027963059.1, WP_027963104.1, WP_027963763.1, WP_084500585.1, WP_027963102.1, WP_027963662.1, WP_027965186.1, WP_027965216.1, WP_027963805.1, WP_027963105.1, WP_027964219.1, WP_027964426.1, WP_027963946.1, WP_027964943.1, WP_027965280.1, WP_027963103.1